Glutathione metabolism in Colletotrichum incanum

Class: Sulfur metabolism. Proteins placed by automatic annotation (unreviewed entries).

Member: glutathione gamma-glutamate hydrolase (EC 3.4.19.13); gamma-glutamyltransferase (EC 2.3.2.2). Genes: CI238_10034 (A0A161VIR8)
  glutathione + H2O = L-cysteinylglycine + L-glutamate [RHEA:28807]
  an N-terminal (5-L-glutamyl)-[peptide] + an alpha-amino acid = 5-L-glutamyl amino acid + an N-terminal L-alpha-aminoacyl-[peptide] [RHEA:23904]
  an S-substituted glutathione + H2O = an S-substituted L-cysteinylglycine + L-glutamate [RHEA:59468]
